Organism: Sisymbrium irio
Source: PlantRegMap
Method: promoter scan with the factor's binding motif, no further support

Genes with the motif in their promoter (244):
676696944, 676697702, 676697930, 676697960, 676698164, 676698230, 676699190, 676700182, 676700616, 676700892, 676700980, 676702270, 676702302, 676702618, 676702632, 676702656, 676702662, 676703570, 676704238, 676704518, 676705032, 676706542, 676707128, 676707358, 676707508,
676708392, 676710608, 676711076, 676711258, 676711342, 676712226, 676712454, 676712586, 676712642, 676712704, 676713092, 676713402, 676713422, 676713578, 676713696, 676713848, 676714136, 676714522, 676714860, 676715330, 676716910, 676716928, 676717124, 676717326, 676717612,
676718148, 676718554, 676718774, 676718854, 676719324, 676719402, 676719416, 676720002, 676720344, 676720466, 676720468, 676722536, 676722916, 676722976, 676723206, 676723958, 676725510, 676725774, 676725998, 676726298, 676726588, 676726672, 676726846, 676727064, 676727558,
676727596, 676727630, 676727702, 676728188, 676728726, 676729528, 676730010, 676730320, 676731640, 676731948, 676732248, 676732346, 676733062, 676733066, 676733074, 676733726, 676734242, 676735206, 676736322, 676736688, 676736782, 676737048, 676737228, 676737684, 676738224,
676738238, 676739228, 676740342, 676740512, 676740612, 676740716, 676741732, 676743024, 676743414, 676743908, 676744178, 676744908, 676745752, 676745926, 676746392, 676746616, 676747382, 676747674, 676747936, 676748822, 676749330, 676749422, 676750350, 676750388, 676751580,
676751584, 676751708, 676752054, 676752056, 676752092, 676752802, 676752994, 676753634, 676753978, 676754326, 676754672, 676754730, 676755158, 676755688, 676756662, 676757008, 676757158, 676758050, 676758074, 676758260, 676758970, 676759818, 676759902, 676759928, 676759934,
676760154, 676760308, 676760516, 676761912, 676762644, 676762646, 676763784, 676763832, 676763834, 676764030, 676764282, 676764824, 676765220, 676765222, 676765312, 676765614, 676765704, 676766184, 676766186, 676766534, 676767198, 676767378, 676767700, 676767866, 676767998,
676768436, 676768580, 676768758, 676768930, 676768962, 676769498, 676769726, 676770286, 676771112, 676771244, 676771386, 676772882, 676772890, 676773626, 676773768, 676773878, 676774486, 676774868, 676775678, 676775988, 676776346, 676776364, 676776440, 676776748, 676777314,
676777332, 676777434, 676778012, 676778978, 676779018, 676779274, 676779742, 676779886, 676780110, 676780460, 676780632, 676781048, 676781216, 676781266, 676782144, 676782170, 676782466, 676783124, 676785018, 676785688, 676785796, 676785836, 676786414, 676786416, 676786530,
676786810, 676787050, 676787264, 676787812, 676787980, 676789264, 676790320, 676790322, 676790924, 676791246, 676791660, 676791988, 676792092, 676792498, 676792632, 676793226, 676793382, 676794430, 676794432

Regulon: 676782024 targets
